Organism: Mus musculus (translated from human by orthology)
Evidence: text mining, prediction, high-throughput screens or automatic expansion of pathway diagrams; not curated as such by hand

Text-mined or predicted regulation:
- Transcription factors without a cited paper, each regulates transcription of [this gene product]: Ctcf, Egr1, Ets1, Foxp1, Hnf4a [PAZAR, DoRothEA confidence D]; Nr2c2, Zfp644 [ReMap, DoRothEA confidence D]

Target: Cutc
Identifier: Q9D8X1
Protein name: Copper homeostasis protein cutC homolog